# Sulfur relay system - Actinospongiicola halichondriae
KEGG pathway ahai04122
Organism: Actinospongiicola halichondriae (Prokaryotes > Bacteria > Actinomycetota > Actinospongiicola)
Derived from the reference map by orthology, which does not show that the pathway is active here.
Only part of this genome's gene assignments is listed here.
Class: Genetic Information Processing > Folding, sorting and degradation

Genes
  mnmA (AB8619_13190): tRNA-uridine 2-sulfurtransferase [K00566; EC 2.8.1.13]
  moaC (AB8619_13510): cyclic pyranopterin monophosphate synthase [K03637; EC 4.6.1.17]
  moaA (AB8619_13515): GTP 3',8-cyclase [K03639; EC 4.1.99.22]
